Organism: Helicobacter brantae. Proteins placed by automatic annotation (unreviewed entries).

Member: cytochrome-c oxidase (EC 7.1.1.9). Genes: ccoN (CQA58_01670, A0A3D8J3P8)
  4 Fe(II)-[cytochrome c] + O2 + 8 H(+)(in) = 4 Fe(III)-[cytochrome c] + 2 H2O + 4 H(+)(out) [RHEA:11436]
Other members. Genes: ccoP (CQA58_01685, A0A3D8J2Q7)

Pathway: oxidative phosphorylation (energy metabolism) in Helicobacter brantae.
